EMBL GEMs Mycobacterium conspicuum DSM 44136, a genome-scale metabolic model of Mycobacterium conspicuum DSM 44136: subsystems with one or two reactions
The model file names no subsystems; reactions are grouped by the subsystem or pathway that their identifiers have in BiGG, VMH, KEGG or MetaCyc, so a group may be only a fragment of its pathway.

- H+ [periplasm] + 3 Hydroxyphenylacetic acid [periplasm] => H+ [cytosol] + 3 Hydroxyphenylacetic acid [cytosol]. HPA permease, encoded by WP_020821582.1.
- H+ + NADH + O2 + 3 Hydroxyphenylacetic acid => H2O + NAD+ + 3-4-Dihydroxyphenylacetate in the cytosol. HPA monooxygenase (EC 1.14.14.9), no gene assigned.
Subsystem: Aromatic Acid Breakdown

- CoA + 3-Oxoadipyl-CoA => Acetyl-CoA + Succinyl-CoA in the cytosol. 3-oxoadipyl-CoA thiolase (EC 2.3.1.174), encoded by WP_062906565.1 or WP_085231361.1 or WP_085233197.1 or WP_085234644.1.
Subsystem: Benzoate degradation

- 4-Aminobutanal + H2O + NADP+ => 4-Aminobutanoate + 2 H+ + NADPH in the cytosol. 4-Aminobutyraldehyde:NAD+ oxidoreductase (EC 1.2.1.3), encoded by WP_085235631.1.
Subsystem: Urea cycle and metabolism of amino groups

- N-Acetyl-D-glucosamine 6-phosphate <=> N-Acetyl-D-glucosamine 1-phosphate in the cytosol. Phosphoacetylglucosamine mutase (EC 5.4.2.3), encoded by WP_085233522.1.
Subsystem: Aminosugars metabolism

- ATP + CoA + Propionate (n-C3:0) => AMP + Propanoyl-CoA + Diphosphate in the cytosol. Acetyl-CoA synthase (propionate) (EC 6.2.1.17), encoded by WP_085232716.1 or WP_085233742.1 or WP_085234788.1.
- ATP + Bicarbonate + Propanoyl-CoA => ADP + H+ + (S)-Methylmalonyl-CoA + Phosphate in the cytosol. Propionyl-CoA carboxylase (EC 6.4.1.3), encoded by (WP_085231102.1 and WP_085233095.1) or (WP_085231506.1 and WP_085234881.1) or (WP_085231555.1 and WP_085233806.1) or (WP_085233096.1 and WP_085234936.1) or (WP_085234881.1 and WP_085234936.1).
Subsystem: Propanoate metabolism

- Adenosine + GTP => AMP + GDP + H+ in the cytosol. Adenosine kinase, encoded by WP_085232972.1.
- Adenosine + DGTP => AMP + DGDP + H+ in the cytosol. Adenosine kinase, encoded by WP_085232972.1.
Subsystem: Purine synthesis

- Acetamide [extracellular space] <=> Acetamide [cytosol]. Acetamide transport, extracellular, no gene assigned.
Subsystem: Transport of unknown mechanism

- 5-amino-1-(5-phospho-D-ribosyl)imidazole + 2 H+ => 4-Amino-5-hydroxymethyl-2-methylpyrimidine + Glycolaldehyde + Phosphate in the cytosol. 4 amino 5 hydroxymethyl 2 methylpyrimidine synthetase, encoded by WP_085235722.1.
Subsystem: Thiamine metabolism

- 5-amino-1-(5-phospho-D-ribosyl)imidazole + CO2 <=> 5-amino-1-(5-phospho-D-ribosyl)imidazole-4-carboxylate + H+ in the cytosol. Phosphoribosylaminoimidazole carboxylase (EC 4.1.1.21), encoded by (WP_085231474.1 and WP_085231569.1) or (WP_085231498.1 and WP_085231569.1).
Subsystem: IMP Biosynthesis

- D-Glyceraldehyde + H+ + NADPH => Glycerol + NADP+ in the cytosol. Alcohol dehydrogenase  glycerol  NADP (EC 1.1.1.72), encoded by WP_085231206.1 or WP_085231579.1 or WP_085231615.1.
- D-Glyceraldehyde + H2O + NAD+ => (R)-Glycerate + 2 H+ + NADH in the cytosol. D-Glyceraldehyde dehydrogenase (EC 1.2.1.3), encoded by WP_085234582.1 or WP_085235631.1.
Subsystem: Glycerolipid metabolism

- 2-Demethylmenaquinone 8 + S-Adenosyl-L-methionine + H+ => S-Adenosyl-L-homocysteine + Menaquinol 8 in the cytosol. S-adenosylmethione:2-demthylmenaquinone methyltransferase (menaquinone 8), encoded by WP_085235534.1.
Subsystem: Ubiquinone Biosynthesis

- Betaine aldehyde + H2O + NAD+ => Glycine betaine + 2 H+ + NADH in the cytosol. Betaine-aldehyde dehydrogenase (EC 1.2.1.8), encoded by WP_085234952.1 or WP_085236632.1.
- Glycine + H+ + Lipoylprotein => CO2 + S Aminomethyldihydrolipoylprotein in the cytosol. Glycine-cleavage complex (EC 1.4.4.2), encoded by WP_085231004.1.
Subsystem: Glycine, serine and threonine metabolism

- Betaine aldehyde + H2O + NADP+ => Glycine betaine + 2 H+ + NADPH in the cytosol. Betaine-aldehyde dehydrogenase (EC 1.2.1.8), encoded by WP_085234952.1 or WP_085236632.1.
- H2O + Choline sulfate => Choline + H+ + Sulfate in the cytosol. CHOLINE-SULFATASE-RXN (EC 3.1.6.6), encoded by WP_085233449.1.
Subsystem: Alternate Carbon and Nitrogen source, Amines and Polyamines Metabolism

- 2 H2O + Cellulose (n=6 repeating units) => 3 Cellobiose in the cytosol. Celluase, no gene assigned.
Subsystem: Cellulose Metabolism

- Choline + FAD => Betaine aldehyde + FADH2 in the cytosol. Choline dehydrogenase  FAD dependent (EC 1.1.99.1), encoded by WP_085236600.1.
Subsystem: Other function

- H2O + 2 Ferredoxin (oxidized) 2[4Fe-4S] + Carbon monoxide => CO2 + 2 H+ + 2 Ferredoxin (reduced) 2[4Fe-4S] in the cytosol. CODH2r, encoded by WP_085236291.1 and WP_085236293.1 and WP_085236295.1.
Subsystem: Methanogenesis

- Cyanate [extracellular space] + H+ [extracellular space] => Cyanate [cytosol] + H+ [cytosol]. Cyanate transport via proton symport, no gene assigned.
- D-Galactarate [extracellular space] + H+ [extracellular space] <=> D-Galactarate [cytosol] + H+ [cytosol]. D-galactarte transport via proton symport, reversible, no gene assigned.
Subsystem: Putative Transporters

- CTP + H+ + H2O => Ammonium + UTP in the cytosol. DCTP deaminase (EC 3.5.4.13), encoded by WP_085233773.1.
- Cytidine + ITP => CMP + H+ + IDP in the cytosol. ITP:cytidine 5'-phosphotransferase (EC 2.7.1.48), no gene assigned.
Subsystem: Pyrimidine metabolism

- 2-Dehydro-3-deoxy-D-gluconate [extracellular space] + H+ [extracellular space] <=> 2-Dehydro-3-deoxy-D-gluconate [cytosol] + H+ [cytosol]. 2-dehydro-3-deoxy-D-gluconate transport via proton symport, reversible, no gene assigned.
- H+ [extracellular space] + D-Sorbitol [extracellular space] => H+ [cytosol] + D-Sorbitol [cytosol]. D sorbitol transport in via proton symport, no gene assigned.
Subsystem: Secondary transporters

- Dihydroneopterin => Glycolaldehyde + 2 Amino 4 hydroxy 6 hydroxymethyl 7 8 dihydropteridine in the cytosol. Dihydroneopterin aldolase, no gene assigned.
Subsystem: Folate biosynthesis

- (S)-Dihydroorotate + Menaquinone 6 <=> Orotate + Menaquinol 6 in the cytosol. DHORD3 (EC 1.3.3.1), encoded by WP_085233044.1.
Subsystem: UTP/CTP de novo Synthesis

- CO2 + H+ + Ferredoxin (reduced form 4:2) => Formate + Ferredoxin (oxidized form 4:2) in the cytosol. Formate Dehydrogenase(Ferredoxin dependent), encoded by WP_085235511.1 or WP_085236398.1.
Subsystem: Wood Ljungadhl Pathway

- H+ + NADP+ + 2 Reduced ferredoxin <=> NADPH + 2 Oxidized ferredoxin in the cytosol. Ferredoxin---NADP+ reductase (EC 1.18.1.2), no gene assigned.
Subsystem: Photosynthesis

- NADP+ + Reduced ferredoxin <=> H+ + NADPH + Oxidized ferredoxin in the cytosol. FRDO (EC 1.18.1.2), encoded by WP_085232607.1 and WP_085232638.1.
Subsystem: Respiratory chain

- 5,6,7,8-Tetrahydrofolate + S Aminomethyldihydrolipoylprotein => 5,10-Methylenetetrahydrofolate + Ammonium + Dihydrolipolprotein in the cytosol. Glycine cleavage complex (EC 2.1.2.10), encoded by WP_085232980.1.
Subsystem: One carbon pool by folate

- 3 H2O + Beta-1,3/1,4-glucan (Barley, n=4, Glc beta1->3,4 Glc) => 4 D-Glucose in the cytosol. Glucan hydrolysis by beta-1,4- and beta-1,3 glucosidase, encoded by WP_085231859.1.
- 5 H2O + Beta-1,3/1,4-glucan (Barley, n=6, Glc beta1->3,4 Glc) => 6 D-Glucose in the cytosol. Glucan hydrolysis by beta-1,4- and beta-1,3 glucosidase, encoded by WP_085231859.1.
Subsystem: Glucan Metabolism

- 2 Reduced glutathione + Hydrogen peroxide => Oxidized glutathione + 2 H2O in the cytosol. Glutathione peridoxase (EC 1.11.1.9), encoded by WP_085231241.1.
- Reduced glutathione + H2O => Cys-Gly + L-Glutamate in the cytosol. Glutathione hydralase (periplasmic) (EC 3.4.19, 3.4.19.13), no gene assigned.
Subsystem: Glutathione metabolism

- 2-Hydroxyhepta-2-4-dienedioate <=> 2-Oxohept-3-ene-1,7-dioate in the cytosol. 2-hydroxyhepta-2,4-diene-1,7-dioate isomerase, encoded by WP_085232190.1.
- H2O + 2-Oxohept-3-ene-1,7-dioate => 2,4-Dihydroxyhept-2-enedioate in the cytosol. 2-oxo-hept-3-ene-1,7-dioate hydratase (EC 4.2.1.-), encoded by WP_085234814.1.
Subsystem: Tyrosine metabolism

- Potassium [cytosol] + H+ [extracellular space] => H+ [cytosol] + Potassium [extracellular space]. Potassium transport out via proton antiport, encoded by WP_085231446.1.
- Nitrite [cytosol] => Nitrite [extracellular space]. Nitrite transport, extracellular, encoded by WP_085231780.1.
Subsystem: Channel-type facilitator

- H2O + Laminaribiose => 2 D-Glucose in the cytosol. Laminaribiase, encoded by WP_085231859.1.
Subsystem: Laminarine Metabolism

- GTP + H+ + D-Mannose 1-phosphate => GDP-D-mannose + Diphosphate in the cytosol. Mannose 1 phosphate guanylyltransferase (EC 2.7.7.13), encoded by WP_085231481.1.
- NAD+ + D-Sorbitol => D-Fructose + H+ + NADH in the cytosol. D sorbitol dehydrogenase  D fructose producing (EC 1.1.1.15), encoded by WP_085231911.1.
Subsystem: Fructose and mannose metabolism

- D-Glucose 6-phosphate => 1D-myo-Inositol 1-phosphate in the cytosol. Myo Inositol 1 phosphate synthase (EC 5.5.1.4), encoded by WP_085232672.1 or WP_085233898.1.
Subsystem: Inositol phosphate metabolism

- CoA + NAD+ + Propanal <=> H+ + NADH + Propanoyl-CoA in the cytosol. Methylmalonate-semialdehyde dehydrogenase (propanol) (EC 1.2.1.87), encoded by WP_085233592.1.
Subsystem: 1 2 Propanediol Catabolism

- CoA + Malonate semialdehyde + NAD+ => Acetyl-CoA + CO2 + NADH in the cytosol. Methylmalonate-semialdehyde dehydrogenase (malonic semialdehyde) (EC 1.2.1.27), encoded by WP_085233592.1.
Subsystem: Inositol Metabolism

- Maltoheptaose => Maltooligosyltrehalose in the cytosol. MOTS, encoded by WP_085235248.1.
- H2O + Maltooligosyltrehalose => Maltopentaose + Trehalose in the cytosol. MOTH, encoded by WP_085235291.1.
Subsystem: Sugar Metabolism

- 3 H+ [cytosol] + NADH [cytosol] + Ubiquinone [cytosol] => NAD+ [cytosol] + 2 H+ [extracellular space] + Ubiquinol [cytosol]. NADH dehydrogenase, encoded by WP_085234590.1.
- FADH2 + Ubiquinone => FAD + Ubiquinol in the cytosol. Succinate dehydrogenase cytochrome b, encoded by WP_085234195.1.
Subsystem: Energy Metabolism

- ATP + Deamino-NAD+ + L-Glutamine + H2O => AMP + L-Glutamate + H+ + NAD+ + Diphosphate in the cytosol. Nicotinate-mononucleotide adenylyltransferase (EC 6.3.5.1), encoded by WP_085235078.1.
- H2O + NMN => Phosphate + N Ribosylnicotinamide C11H15N2O5 in the cytosol. Nicotinamide ribonucleotide phosphohydrolase (EC 3.1.3.5), no gene assigned.
Subsystem: NAD Metabolism

- H+ + Nicotinate + 5-Phospho-alpha-D-ribose 1-diphosphate => Nicotinate D-ribonucleotide + Diphosphate in the cytosol. NAPRTase (EC 2.4.2.11), encoded by WP_085233211.1.
Subsystem: Nicotinate and nicotinamide metabolism

- ATP + IDP => ADP + ITP in the cytosol. Nucleoside diphosphate kinase  ATPIDP (EC 2.7.4.6), encoded by WP_085232599.1.
Subsystem: Purine metabolism

- H+ + Ammonia <=> Ammonium in the cytosol. Ammomnium proton dissociation, spontaneous (no gene).
Subsystem: Other

- ATP + H2O => ADP + H+ + Phosphate in the cytosol. Nucleoside-triphosphatase (ATP) (EC 3.6.4.9), encoded by WP_085231427.1 or WP_085235489.1 or WP_085235663.1.
- ATP + H2O => ADP + H+ + Phosphate in the cytosol. ATP maintenance requirement (EC 3.6.1.15, 3.6.1.3, 3.6.1.5), spontaneous (no gene).
Subsystem: Biomass and maintenance functions

- Nitrate + Reduced thioredoxin => H2O + Nitrite + Oxidized thioredoxin in the cytosol. NTRARz, encoded by WP_085234482.1.
Subsystem: Nitrite metabolism

- H+ + Pyruvate + Lipoamide => CO2 + S-Acetyldihydrolipoamide in the cytosol. Pyruvate dehydrogenase (lipoamide) (EC 1.2.4.1), encoded by WP_085235628.1 or (WP_085233090.1 and WP_085233091.1).
- CoA + S-Acetyldihydrolipoamide <=> Acetyl-CoA + Dihydrolipoamide in the cytosol. Pyruvate dehydrogenase (dihydrolipoamide) reversible (EC 2.3.1.12), encoded by WP_085233089.1.
Subsystem: Gluconeogenesis

- H+ + L-Phenylalanine => CO2 + Phenethylamine in the cytosol. L-Phenylalanine carboxy-lyase (EC 4.1.1.53), encoded by WP_085232529.1.
- H2O + O2 + Phenethylamine => Hydrogen peroxide + Ammonium + Phenylacetaldehyde in the cytosol. Phenethylamine oxidase (EC 1.4.3.6), no gene assigned.
Subsystem: Phenylalanine metabolism

- ATP + Diphosphate => ADP + Inorganic triphosphate in the cytosol. Polyphosphate kinase, encoded by WP_085231444.1 or WP_085232417.1.
- ATP + Phosphate => ADP + Diphosphate in the cytosol. Polyphosphate kinase, encoded by WP_085231444.1.
Subsystem: Respiration

- D-4'-Phosphopantothenate + ATP + L-Cysteine => N-((R)-4-Phosphopantothenoyl)-L-cysteine + AMP + H+ + Diphosphate in the cytosol. 4'-Phosphopantothenate:L-cysteine ligase (EC 6.3.2.5), encoded by WP_085232543.1.
Subsystem: CoA Biosynthesis

- O2 + Pyridoxine => Hydrogen peroxide + Pyridoxal in the cytosol. Pyridoxine oxidase (EC 1.4.3.5), encoded by WP_085231799.1.
Subsystem: Vitamin B6 metabolism

- 2 Hydrogen peroxide + Pyridoxamine => 2 H2O + Ammonium + 0.5 O2 + Pyridoxal in the cytosol. Pyridoxal oxidase (EC 1.4.3.5), encoded by WP_085231799.1.
Subsystem: Pyridoxine Metabolism

- ATP + H+ + Sulfate => Adenosine 5'-phosphosulfate + Diphosphate in the cytosol. Sulfate adenylyltransferase (EC 2.7.7.4), encoded by WP_085233279.1 and WP_085233280.1.
Subsystem: Nucleotides

- Isochorismate + Succinic semialdehyde => 2-Succinyl-6-hydroxy-2,4-cyclohexadiene-1-carboxylate + Pyruvate in the cytosol. SHCHCS, encoded by WP_085235540.1.
- Fe2+ + Sirohydrochlorin 2 => 2 H+ + Siroheme in the cytosol. SHCHF2, encoded by WP_085236061.1.
Subsystem: Cofactor Metabolism

- H+ + NADPH + Succinyl-CoA <=> CoA + NADP+ + Succinic semialdehyde in the cytosol. Succinyl-coA reductase (NADPH) (EC 1.2.1.76), encoded by WP_085231657.1.
Subsystem: Oxidoreduction of electron transfer metabolites

- Hydrogen peroxide + Reduced thioredoxin => 2 H2O + Oxidized thioredoxin in the cytosol. Hydrogen peroxide reductase (thioredoxin) (EC 1.11.1.16), encoded by WP_085231241.1 or (WP_085232807.1 and WP_085233329.1) or (WP_085233329.1 and WP_085234679.1).
Subsystem: Cofactor and Prosthetic Group Metabolism

- 2-Oxoglutarate + L-Tryptophan <=> L-Glutamate + Indolepyruvate in the cytosol. Tryptophan transaminase (EC 2.6.1.27), encoded by WP_085233744.1 or WP_085235244.1.
Subsystem: Tryptophan metabolism

- 2 H2O + O2 + Urate => Allantoin + CO2 + Hydrogen peroxide in the cytosol. Uricase (EC 1.7.3.3), no gene assigned.
Subsystem: Nucleotides and nucleic acids

- H+ + NADH + O2 + Toluene => H2O + NAD+ + Benzyl alcohol in the cytosol. Toluene monooxygenase  pWW0 (EC 1.14.13, 1.14.13.), encoded by WP_085231469.1 and WP_085236272.1.
Subsystem: Aromatic Compounds Degradation, Toluene Pathway

- 2 H2O + Xylotriose <=> 3 D-Xylose in the cytosol. Exo-xylosidase, encoded by WP_085231859.1.
- H2O + Xylobiose <=> 2 D-Xylose in the cytosol. Exo-xylosidase, encoded by WP_085231859.1.
Subsystem: Xylan Metabolism